Pathway: Sulfur metabolism - Microcystis protocystis
KEGG pathway mprc00920
Organism: Microcystis protocystis (Prokaryotes > Bacteria > Cyanobacteriota > Microcystis)
Derived from the reference map by orthology, which does not show that the pathway is active here.
Only part of this genome's gene assignments is listed here.
Class: Metabolism > Energy metabolism

## Assimilatory sulfate reduction, sulfate => H2S (module M00176, complete in this genome)
(1) Sulfate <=> Adenylyl sulfate. ATP + Sulfate <=> Diphosphate + Adenylyl sulfate (R00529, EC 2.7.7.4). Catalysed by sulfate adenylyltransferase: sat (ACQY1X_08480).
(2) Adenylyl sulfate => 3'-Phosphoadenylyl sulfate. ATP + Adenylyl sulfate <=> ADP + 3'-Phosphoadenylyl sulfate (R00509, EC 2.7.1.25). Catalysed by adenylylsulfate kinase: cysC (ACQY1X_08650).
(3) 3'-Phosphoadenylyl sulfate => Sulfite. Thioredoxin + 3'-Phosphoadenylyl sulfate <=> Thioredoxin disulfide + Sulfite + Adenosine 3',5'-bisphosphate (R02021, EC 1.8.4.8). Catalysed by phosphoadenosine phosphosulfate reductase: cysH (ACQY1X_04590).
(4) Sulfite <=> Hydrogen sulfide. Hydrogen sulfide + 6 Oxidized ferredoxin + 3 H2O <=> Sulfite + 6 Reduced ferredoxin + 6 H+ (R00859, EC 1.8.7.1). Catalysed by sulfite reductase (ferredoxin): sir (ACQY1X_08510).

## Further reactions
  L-Serine => O-Acetyl-L-serine. L-Serine + Acetyl-CoA <=> O-Acetyl-L-serine + CoA (R00586, EC 2.3.1.30). Catalysed by serine O-acetyltransferase: epsC (ACQY1X_02110), cysE (ACQY1X_03020).
  L-Homoserine => O-Succinyl-L-homoserine. Succinyl-CoA + L-Homoserine <=> CoA + O-Succinyl-L-homoserine (R01777, EC 2.3.1.46). Catalysed by homoserine O-acetyltransferase/O-succinyltransferase: metX (ACQY1X_09820).

## Other genes on the map
  cysT (ACQY1X_16830): sulfate/thiosulfate transport system permease protein [K02046]
  ACQY1X_03415: sulfate ABC transporter substrate-binding protein [K23163]
  ACQY1X_09985: sulfate ABC transporter substrate-binding protein [K23163]
  ACQY1X_16820: sulfate ABC transporter substrate-binding protein [K23163]

## Modules complete in this genome
  Cysteine biosynthesis, serine => cysteine (M00021)
  Assimilatory sulfate reduction, sulfate => H2S (M00176)
